Pathway: Glycine, serine and threonine metabolism - Alcaligenes sp. NLF5-7
KEGG pathway alcn00260
Organism: Alcaligenes sp. NLF5-7 (Prokaryotes > Bacteria > Betaproteobacteria > Alcaligenes)
The steps and any description are KEGG's general ones. This genome's genes are matched to them by orthology.
Only part of this genome's gene assignments is listed here.
Class: Metabolism > Amino acid metabolism

[Serine biosynthesis, glycerate-3P => serine (module M00020, complete in this genome)]
1. 3-Phospho-D-glycerate <=> 3-Phosphonooxypyruvate. 3-Phospho-D-glycerate + NAD+ <=> 3-Phosphonooxypyruvate + NADH + H+ (R01513, EC 1.1.1.95). Catalysed by D-3-phosphoglycerate dehydrogenase / 2-oxoglutarate reductase: serA (MID00_04170).
2. 3-Phosphonooxypyruvate <=> O-Phospho-L-serine. O-Phospho-L-serine + 2-Oxoglutarate <=> 3-Phosphonooxypyruvate + L-Glutamate (R04173, EC 2.6.1.52). Catalysed by phosphoserine aminotransferase: serC (MID00_12820), serC (MID00_15150).
3. O-Phospho-L-serine => L-Serine. O-Phospho-L-serine + H2O <=> L-Serine + Orthophosphate (R00582, EC 3.1.3.3). Catalysed by phosphoserine phosphatase: serB (MID00_14070).

[Ectoine biosynthesis, aspartate => ectoine (module M00033, complete in this genome)]
1. L-Aspartate => 4-Phospho-L-aspartate. Reaction R00480.
2. 4-Phospho-L-aspartate => L-Aspartate 4-semialdehyde. L-Aspartate 4-semialdehyde + Orthophosphate + NADP+ <=> 4-Phospho-L-aspartate + NADPH + H+ (R02291, EC 1.2.1.11). Catalysed by aspartate-semialdehyde dehydrogenase: asd (MID00_16740).
3. L-Aspartate 4-semialdehyde => L-2,4-Diaminobutanoate. L-Glutamate + L-Aspartate 4-semialdehyde <=> 2-Oxoglutarate + L-2,4-Diaminobutanoate (R06977, EC 2.6.1.76). Catalysed by diaminobutyrate-2-oxoglutarate transaminase: ectB (MID00_14775).
4. L-2,4-Diaminobutanoate => N(gamma)-Acetyldiaminobutyrate. L-2,4-Diaminobutanoate + Acetyl-CoA <=> N(gamma)-Acetyldiaminobutyrate + CoA (R06978, EC 2.3.1.178). Catalysed by L-2,4-diaminobutyric acid acetyltransferase: ectA (MID00_14770).
5. N(gamma)-Acetyldiaminobutyrate => Ectoine. Reaction R06979.

[Further reactions]
* O-Phospho-L-homoserine => L-Threonine. O-Phospho-L-homoserine + H2O <=> L-Threonine + Orthophosphate (R01466, EC 4.2.3.1). Catalysed by threonine synthase: thrC (MID00_01500).
* Glycine <=> L-Serine. 5,10-Methylenetetrahydrofolate + Glycine + H2O <=> Tetrahydrofolate + L-Serine (R00945, EC 2.1.2.1). Catalysed by glycine hydroxymethyltransferase: MID00_12825.
* Dihydrolipoylprotein => Lipoylprotein. Dihydrolipoylprotein + NAD+ <=> Lipoylprotein + NADH + H+ (R03815, EC 1.8.1.4). Catalysed by dihydrolipoyl dehydrogenase: MID00_02505, MID00_17115, lpdA (MID00_17165).
* Ectoine => 5-Hydroxyectoine. Ectoine + 2-Oxoglutarate + Oxygen <=> 5-Hydroxyectoine + Succinate + CO2 (R08050, EC 1.14.11.55). Catalysed by ectoine hydroxylase: thpD (MID00_14785).
* L-Serine => Phosphatidylserine. CDP-diacylglycerol + L-Serine <=> CMP + Phosphatidylserine (R01800, EC 2.7.8.8). Catalysed by CDP-diacylglycerol---serine O-phosphatidyltransferase: pssA (MID00_13940).
* L-Serine => L-Tryptophan. L-Serine + Indoleglycerol phosphate <=> L-Tryptophan + D-Glyceraldehyde 3-phosphate + H2O (R02722, EC 4.2.1.20). Catalysed by tryptophan synthase alpha chain: trpA (MID00_14220).
* 2-Phospho-D-glycerate <=> 3-Phospho-D-glycerate (R01518, EC 5.4.2.11). Catalysed by 2,3-bisphosphoglycerate-dependent phosphoglycerate mutase: gpmA (MID00_10255).

[Other genes on the map]
* gcvH (MID00_04570): glycine cleavage system H protein [K02437]

[Modules complete in this genome]
* Serine biosynthesis, glycerate-3P => serine (M00020)
* Ectoine biosynthesis, aspartate => ectoine (M00033)
